# 491577 targets

Organism: Arabidopsis lyrata
Source: PlantRegMap
Method: promoter motif matches that lie in conserved elements or pass the FunTFBS conservation filter

Targets with a functional binding site (FunTFBS) (2):
338829, 928581

Targets with a motif in a conserved element (79):
311240, 315545, 341017, 342718, 342719, 342720, 342721, 343503, 351064, 358290, 359469, 359470, 472386, 472410, 473007, 473221, 474789, 474878, 475446, 475572, 476015, 478180, 478321, 480812, 480981,
481760, 482014, 485528, 488230, 489822, 489838, 490568, 490939, 491071, 492400, 493809, 493939, 495342, 495937, 496834, 496938, 887404, 887947, 887948, 888715, 891325, 891709, 892385, 893609, 905532,
913737, 914853, 916441, 917601, 918311, 920704, 921153, 922090, 925706, 925953, 926338, 926972, 931357, 931702, 931790, 932731, 934727, 935391, 938259, 938599, 938964, 942029, 942892, 944553, 945404,
946938, 949660, 950455, 951529
